2-deoxy-D-ribose 1-phosphate degradation in Urocolius indicus

Class: Carbohydrate degradation. Proteins placed by automatic annotation (unreviewed entries).

Sub-pathway: D-glyceraldehyde 3-phosphate and acetaldehyde from 2-deoxy-alpha-D-ribose 1-phosphate
Step 2 of 2: deoxyribose-phosphate aldolase (EC 4.1.2.4). Genes: Dera (UROIND_R02279, A0A852KF38)
  2-deoxy-D-ribose 5-phosphate = D-glyceraldehyde 3-phosphate + acetaldehyde [RHEA:12821]
